Butanoate metabolism - Francisella tularensis subsp. novicida U112
KEGG pathway ftn00650
Organism: Francisella tularensis subsp. novicida U112 (Prokaryotes > Bacteria > other Gammaproteobacteria > Francisella)
The steps and any description are KEGG's general ones. This genome's genes are matched to them by orthology.
Class: Metabolism > Carbohydrate metabolism

## GABA (gamma-Aminobutyrate) shunt (module M00027, partly present)
Step 1: L-Glutamate => 4-Aminobutanoate. L-Glutamate <=> 4-Aminobutanoate + CO2 (R00261, EC 4.1.1.15). Catalysed by glutamate decarboxylase: FTN_1701.
Step 2: 4-Aminobutanoate <=> Succinate semialdehyde. Reaction R01648 or R10178. No gene is listed for this step.
Step 3: Succinate semialdehyde => Succinate. Succinate semialdehyde + NAD+ + H2O <=> Succinate + NADH + H+ (R00713, EC 1.2.1.16). Catalysed by succinate-semialdehyde dehydrogenase / glutarate-semialdehyde dehydrogenase: gabD (FTN_0127). Alternatively: Succinate semialdehyde + NADP+ + H2O <=> Succinate + NADPH + H+ (R00714, EC 1.2.1.16, 1.2.1.79). Catalysed by succinate-semialdehyde dehydrogenase / glutarate-semialdehyde dehydrogenase: gabD.

## Further reactions
  Acetoacetate <=> (R)-3-Hydroxybutanoate. (R)-3-Hydroxybutanoate + NAD+ <=> Acetoacetate + NADH + H+ (R01361, EC 1.1.1.30). Catalysed by 3-hydroxybutyrate dehydrogenase: FTN_0807.
  Acetoacetate => Acetone. Acetoacetate <=> Acetone + CO2 (R01366, EC 4.1.1.4). Catalysed by acetoacetate decarboxylase: FTN_0808.
  Succinate <=> Fumarate. Quinone + Succinate <=> Hydroquinone + Fumarate (R02164, EC 1.3.5.1). Catalysed by succinate dehydrogenase flavoprotein subunit: sdhA (FTN_1637); succinate dehydrogenase iron-sulfur subunit: sdhB (FTN_1636); succinate dehydrogenase cytochrome b subunit: sdhC (FTN_1639); succinate dehydrogenase membrane anchor subunit: sdhD (FTN_1638).
  Pyruvate => (S)-2-Acetolactate. (S)-2-Acetolactate + CO2 <=> 2 Pyruvate (R00226, EC 2.2.1.6). Catalysed by acetolactate synthase I/II/III large subunit: ilvB (FTN_1042); acetolactate synthase I/III small subunit: ilvN (FTN_1041).
  (S)-3-Hydroxybutanoyl-CoA <=> Acetoacetyl-CoA. (S)-3-Hydroxybutanoyl-CoA + NAD+ <=> Acetoacetyl-CoA + NADH + H+ (R01975, EC 1.1.1.35). Catalysed by 3-hydroxyacyl-CoA dehydrogenase: FTN_1438.
